CDP-diacylglycerol biosynthesis in Leifsonia xyli subsp. xyli str. CTCB07

Class: Phospholipid metabolism. Proteins placed by automatic annotation (unreviewed entries).

Sub-pathway: CDP-diacylglycerol from sn-glycerol 3-phosphate
Step 3 of 3: phosphatidate cytidylyltransferase (EC 2.7.7.41). Genes: cdsA (Lxx12480, Q6AEV3)
  a 1,2-diacyl-sn-glycero-3-phosphate + CTP + H(+) = a CDP-1,2-diacyl-sn-glycerol + diphosphate [RHEA:16229]
